MapMan bin: Protein modification > lipidation > glycophosphatidylinositol (GPI) anchor addition > GPI pre-assembly > mannosyltransferase-III (PIG-B)
Species: Asparagus officinalis
Database: MapMan bin assignment (PLAZA 5.0)
Identifier: 18.3.4.1.5
Parent bin: Protein modification > lipidation > glycophosphatidylinositol (GPI) anchor addition > GPI pre-assembly

Genes assigned to this bin (1):
- evm.TU.AsparagusV1_01.820.V1.1
